Organism: Trifolium pratense
Source: PlantRegMap (part 1 of 2)
Method: promoter scan with the factor's binding motif, no further support

Genes with the motif in their promoter (2184):
Tp57577_TGAC_v2_gene33193, Tp57577_TGAC_v2_gene12818, Tp57577_TGAC_v2_gene11034, Tp57577_TGAC_v2_gene33115, Tp57577_TGAC_v2_gene32973, Tp57577_TGAC_v2_gene15707, Tp57577_TGAC_v2_gene33602, Tp57577_TGAC_v2_gene29801, Tp57577_TGAC_v2_gene3971, Tp57577_TGAC_v2_gene27128, Tp57577_TGAC_v2_gene29804, Tp57577_TGAC_v2_gene38011, Tp57577_TGAC_v2_gene31014, Tp57577_TGAC_v2_gene25504, Tp57577_TGAC_v2_gene15997, Tp57577_TGAC_v2_gene22889, Tp57577_TGAC_v2_gene37558, Tp57577_TGAC_v2_gene31097, Tp57577_TGAC_v2_gene13261, Tp57577_TGAC_v2_gene27680, Tp57577_TGAC_v2_gene29189, Tp57577_TGAC_v2_gene11578, Tp57577_TGAC_v2_gene14423, Tp57577_TGAC_v2_gene377, Tp57577_TGAC_v2_gene37024,
Tp57577_TGAC_v2_gene8900, Tp57577_TGAC_v2_gene14701, Tp57577_TGAC_v2_gene25424, Tp57577_TGAC_v2_gene25539, Tp57577_TGAC_v2_gene26983, Tp57577_TGAC_v2_gene39292, Tp57577_TGAC_v2_gene5252, Tp57577_TGAC_v2_gene36178, Tp57577_TGAC_v2_gene40228, Tp57577_TGAC_v2_gene13040, Tp57577_TGAC_v2_gene14114, Tp57577_TGAC_v2_gene21199, Tp57577_TGAC_v2_gene21464, Tp57577_TGAC_v2_gene19862, Tp57577_TGAC_v2_gene38757, Tp57577_TGAC_v2_gene22767, Tp57577_TGAC_v2_gene26412, Tp57577_TGAC_v2_gene23605, Tp57577_TGAC_v2_gene34335, Tp57577_TGAC_v2_gene3658, Tp57577_TGAC_v2_gene32997, Tp57577_TGAC_v2_gene21385, Tp57577_TGAC_v2_gene32216, Tp57577_TGAC_v2_gene39665, Tp57577_TGAC_v2_gene21388,
Tp57577_TGAC_v2_gene7756, Tp57577_TGAC_v2_gene1217, Tp57577_TGAC_v2_gene5578, Tp57577_TGAC_v2_gene8030, Tp57577_TGAC_v2_gene14907, Tp57577_TGAC_v2_gene25990, Tp57577_TGAC_v2_gene36880, Tp57577_TGAC_v2_gene15345, Tp57577_TGAC_v2_gene29756, Tp57577_TGAC_v2_gene39596, Tp57577_TGAC_v2_gene20773, Tp57577_TGAC_v2_gene2711, Tp57577_TGAC_v2_gene26905, Tp57577_TGAC_v2_gene206, Tp57577_TGAC_v2_gene35299, Tp57577_TGAC_v2_gene16931, Tp57577_TGAC_v2_gene27089, Tp57577_TGAC_v2_gene29806, Tp57577_TGAC_v2_gene13209, Tp57577_TGAC_v2_gene14594, Tp57577_TGAC_v2_gene39730, Tp57577_TGAC_v2_gene25025, Tp57577_TGAC_v2_gene34459, Tp57577_TGAC_v2_gene34075, Tp57577_TGAC_v2_gene1542,
Tp57577_TGAC_v2_gene7935, Tp57577_TGAC_v2_gene15320, Tp57577_TGAC_v2_gene16443, Tp57577_TGAC_v2_gene17752, Tp57577_TGAC_v2_gene32894, Tp57577_TGAC_v2_gene27648, Tp57577_TGAC_v2_gene1290, Tp57577_TGAC_v2_gene15337, Tp57577_TGAC_v2_gene12309, Tp57577_TGAC_v2_gene20116, Tp57577_TGAC_v2_gene29684, Tp57577_TGAC_v2_gene30883, Tp57577_TGAC_v2_gene4817, Tp57577_TGAC_v2_gene10406, Tp57577_TGAC_v2_gene11009, Tp57577_TGAC_v2_gene7658, Tp57577_TGAC_v2_gene3027, Tp57577_TGAC_v2_gene21434, Tp57577_TGAC_v2_gene6759, Tp57577_TGAC_v2_gene7394, Tp57577_TGAC_v2_gene4350, Tp57577_TGAC_v2_gene32656, Tp57577_TGAC_v2_gene21644, Tp57577_TGAC_v2_gene1470, Tp57577_TGAC_v2_gene27441,
Tp57577_TGAC_v2_gene7215, Tp57577_TGAC_v2_gene33715, Tp57577_TGAC_v2_gene10173, Tp57577_TGAC_v2_gene10296, Tp57577_TGAC_v2_gene2477, Tp57577_TGAC_v2_gene36455, Tp57577_TGAC_v2_gene31678, Tp57577_TGAC_v2_gene7983, Tp57577_TGAC_v2_gene31686, Tp57577_TGAC_v2_gene4913, Tp57577_TGAC_v2_gene39497, Tp57577_TGAC_v2_gene29096, Tp57577_TGAC_v2_gene14541, Tp57577_TGAC_v2_gene21165, Tp57577_TGAC_v2_gene2756, Tp57577_TGAC_v2_gene37119, Tp57577_TGAC_v2_gene36466, Tp57577_TGAC_v2_gene7944, Tp57577_TGAC_v2_gene27902, Tp57577_TGAC_v2_gene23073, Tp57577_TGAC_v2_gene23027, Tp57577_TGAC_v2_gene21352, Tp57577_TGAC_v2_gene24662, Tp57577_TGAC_v2_gene28407, Tp57577_TGAC_v2_gene35772,
Tp57577_TGAC_v2_gene31776, Tp57577_TGAC_v2_gene3130, Tp57577_TGAC_v2_gene8656, Tp57577_TGAC_v2_gene11690, Tp57577_TGAC_v2_gene21824, Tp57577_TGAC_v2_gene32525, Tp57577_TGAC_v2_gene36674, Tp57577_TGAC_v2_gene2369, Tp57577_TGAC_v2_gene22136, Tp57577_TGAC_v2_gene25583, Tp57577_TGAC_v2_gene40309, Tp57577_TGAC_v2_gene7612, Tp57577_TGAC_v2_gene9024, Tp57577_TGAC_v2_gene849, Tp57577_TGAC_v2_gene16452, Tp57577_TGAC_v2_gene37348, Tp57577_TGAC_v2_gene30950, Tp57577_TGAC_v2_gene21457, Tp57577_TGAC_v2_gene21275, Tp57577_TGAC_v2_gene6621, Tp57577_TGAC_v2_gene7492, Tp57577_TGAC_v2_gene23683, Tp57577_TGAC_v2_gene2892, Tp57577_TGAC_v2_gene14751, Tp57577_TGAC_v2_gene228,
Tp57577_TGAC_v2_gene34974, Tp57577_TGAC_v2_gene40855, Tp57577_TGAC_v2_gene27833, Tp57577_TGAC_v2_gene3534, Tp57577_TGAC_v2_gene16532, Tp57577_TGAC_v2_gene34668, Tp57577_TGAC_v2_gene39101, Tp57577_TGAC_v2_gene27417, Tp57577_TGAC_v2_gene38291, Tp57577_TGAC_v2_gene34928, Tp57577_TGAC_v2_gene18524, Tp57577_TGAC_v2_gene18916, Tp57577_TGAC_v2_gene5994, Tp57577_TGAC_v2_gene5894, Tp57577_TGAC_v2_gene33388, Tp57577_TGAC_v2_gene10373, Tp57577_TGAC_v2_gene40220, Tp57577_TGAC_v2_gene37729, Tp57577_TGAC_v2_gene20559, Tp57577_TGAC_v2_gene9990, Tp57577_TGAC_v2_gene31296, Tp57577_TGAC_v2_gene7131, Tp57577_TGAC_v2_gene21874, Tp57577_TGAC_v2_gene13415, Tp57577_TGAC_v2_gene37954,
Tp57577_TGAC_v2_gene35334, Tp57577_TGAC_v2_gene29699, Tp57577_TGAC_v2_gene23526, Tp57577_TGAC_v2_gene9831, Tp57577_TGAC_v2_gene12155, Tp57577_TGAC_v2_gene39810, Tp57577_TGAC_v2_gene8920, Tp57577_TGAC_v2_gene34630, Tp57577_TGAC_v2_gene34945, Tp57577_TGAC_v2_gene21441, Tp57577_TGAC_v2_gene23541, Tp57577_TGAC_v2_gene31626, Tp57577_TGAC_v2_gene36004, Tp57577_TGAC_v2_gene8989, Tp57577_TGAC_v2_gene20569, Tp57577_TGAC_v2_gene21863, Tp57577_TGAC_v2_gene39616, Tp57577_TGAC_v2_gene16400, Tp57577_TGAC_v2_gene18538, Tp57577_TGAC_v2_gene12157, Tp57577_TGAC_v2_gene22116, Tp57577_TGAC_v2_gene28755, Tp57577_TGAC_v2_gene40681, Tp57577_TGAC_v2_gene17049, Tp57577_TGAC_v2_gene12499,
Tp57577_TGAC_v2_gene4975, Tp57577_TGAC_v2_gene29740, Tp57577_TGAC_v2_gene7367, Tp57577_TGAC_v2_gene19083, Tp57577_TGAC_v2_gene23514, Tp57577_TGAC_v2_gene35950, Tp57577_TGAC_v2_gene40075, Tp57577_TGAC_v2_gene17413, Tp57577_TGAC_v2_gene40672, Tp57577_TGAC_v2_gene32276, Tp57577_TGAC_v2_gene16447, Tp57577_TGAC_v2_gene24833, Tp57577_TGAC_v2_gene34415, Tp57577_TGAC_v2_gene2885, Tp57577_TGAC_v2_gene38825, Tp57577_TGAC_v2_gene29617, Tp57577_TGAC_v2_gene9265, Tp57577_TGAC_v2_gene10979, Tp57577_TGAC_v2_gene36279, Tp57577_TGAC_v2_gene6541, Tp57577_TGAC_v2_gene11475, Tp57577_TGAC_v2_gene38766, Tp57577_TGAC_v2_gene14244, Tp57577_TGAC_v2_gene17159, Tp57577_TGAC_v2_gene13111,
Tp57577_TGAC_v2_gene11349, Tp57577_TGAC_v2_gene3001, Tp57577_TGAC_v2_gene35811, Tp57577_TGAC_v2_gene14375, Tp57577_TGAC_v2_gene28745, Tp57577_TGAC_v2_gene4358, Tp57577_TGAC_v2_gene662, Tp57577_TGAC_v2_gene4551, Tp57577_TGAC_v2_gene32296, Tp57577_TGAC_v2_gene27256, Tp57577_TGAC_v2_gene37005, Tp57577_TGAC_v2_gene35213, Tp57577_TGAC_v2_gene19899, Tp57577_TGAC_v2_gene13495, Tp57577_TGAC_v2_gene13876, Tp57577_TGAC_v2_gene13364, Tp57577_TGAC_v2_gene6071, Tp57577_TGAC_v2_gene39672, Tp57577_TGAC_v2_gene22742, Tp57577_TGAC_v2_gene38742, Tp57577_TGAC_v2_gene16451, Tp57577_TGAC_v2_gene13388, Tp57577_TGAC_v2_gene32774, Tp57577_TGAC_v2_gene28712, Tp57577_TGAC_v2_gene22537,
Tp57577_TGAC_v2_gene39527, Tp57577_TGAC_v2_gene40033, Tp57577_TGAC_v2_gene28850, Tp57577_TGAC_v2_gene28651, Tp57577_TGAC_v2_gene5556, Tp57577_TGAC_v2_gene16343, Tp57577_TGAC_v2_gene30757, Tp57577_TGAC_v2_gene2776, Tp57577_TGAC_v2_gene9827, Tp57577_TGAC_v2_gene2554, Tp57577_TGAC_v2_gene9652, Tp57577_TGAC_v2_gene25084, Tp57577_TGAC_v2_gene27590, Tp57577_TGAC_v2_gene34389, Tp57577_TGAC_v2_gene26011, Tp57577_TGAC_v2_gene32743, Tp57577_TGAC_v2_gene1771, Tp57577_TGAC_v2_gene27148, Tp57577_TGAC_v2_gene14434, Tp57577_TGAC_v2_gene24078, Tp57577_TGAC_v2_gene22982, Tp57577_TGAC_v2_gene38525, Tp57577_TGAC_v2_gene16552, Tp57577_TGAC_v2_gene3605, Tp57577_TGAC_v2_gene35268,
Tp57577_TGAC_v2_gene24746, Tp57577_TGAC_v2_gene20018, Tp57577_TGAC_v2_gene36697, Tp57577_TGAC_v2_gene7248, Tp57577_TGAC_v2_gene22208, Tp57577_TGAC_v2_gene38270, Tp57577_TGAC_v2_gene28763, Tp57577_TGAC_v2_gene38077, Tp57577_TGAC_v2_gene10210, Tp57577_TGAC_v2_gene16307, Tp57577_TGAC_v2_gene17479, Tp57577_TGAC_v2_gene11849, Tp57577_TGAC_v2_gene39590, Tp57577_TGAC_v2_gene13659, Tp57577_TGAC_v2_gene8178, Tp57577_TGAC_v2_gene40564, Tp57577_TGAC_v2_gene38533, Tp57577_TGAC_v2_gene38509, Tp57577_TGAC_v2_gene17332, Tp57577_TGAC_v2_gene3170, Tp57577_TGAC_v2_gene40732, Tp57577_TGAC_v2_gene22012, Tp57577_TGAC_v2_gene11771, Tp57577_TGAC_v2_gene6224, Tp57577_TGAC_v2_gene19857,
Tp57577_TGAC_v2_gene21067, Tp57577_TGAC_v2_gene36402, Tp57577_TGAC_v2_gene30675, Tp57577_TGAC_v2_gene11472, Tp57577_TGAC_v2_gene36306, Tp57577_TGAC_v2_gene1446, Tp57577_TGAC_v2_gene22839, Tp57577_TGAC_v2_gene16813, Tp57577_TGAC_v2_gene11426, Tp57577_TGAC_v2_gene40469, Tp57577_TGAC_v2_gene18259, Tp57577_TGAC_v2_gene19357, Tp57577_TGAC_v2_gene40630, Tp57577_TGAC_v2_gene13891, Tp57577_TGAC_v2_gene38041, Tp57577_TGAC_v2_gene2301, Tp57577_TGAC_v2_gene2173, Tp57577_TGAC_v2_gene24079, Tp57577_TGAC_v2_gene17471, Tp57577_TGAC_v2_gene28367, Tp57577_TGAC_v2_gene1329, Tp57577_TGAC_v2_gene36542, Tp57577_TGAC_v2_gene38256, Tp57577_TGAC_v2_gene21323, Tp57577_TGAC_v2_gene21897,
Tp57577_TGAC_v2_gene40559, Tp57577_TGAC_v2_gene15088, Tp57577_TGAC_v2_gene33868, Tp57577_TGAC_v2_gene14246, Tp57577_TGAC_v2_gene32835, Tp57577_TGAC_v2_gene9239, Tp57577_TGAC_v2_gene13652, Tp57577_TGAC_v2_gene39832, Tp57577_TGAC_v2_gene697, Tp57577_TGAC_v2_gene24565, Tp57577_TGAC_v2_gene26599, Tp57577_TGAC_v2_gene15760, Tp57577_TGAC_v2_gene479, Tp57577_TGAC_v2_gene1308, Tp57577_TGAC_v2_gene8165, Tp57577_TGAC_v2_gene19885, Tp57577_TGAC_v2_gene22881, Tp57577_TGAC_v2_gene39214, Tp57577_TGAC_v2_gene28, Tp57577_TGAC_v2_gene5831, Tp57577_TGAC_v2_gene10013, Tp57577_TGAC_v2_gene15245, Tp57577_TGAC_v2_gene16329, Tp57577_TGAC_v2_gene31820, Tp57577_TGAC_v2_gene39805,
Tp57577_TGAC_v2_gene33556, Tp57577_TGAC_v2_gene20498, Tp57577_TGAC_v2_gene20827, Tp57577_TGAC_v2_gene22197, Tp57577_TGAC_v2_gene31332, Tp57577_TGAC_v2_gene2120, Tp57577_TGAC_v2_gene29779, Tp57577_TGAC_v2_gene25610, Tp57577_TGAC_v2_gene8177, Tp57577_TGAC_v2_gene15243, Tp57577_TGAC_v2_gene34233, Tp57577_TGAC_v2_gene2668, Tp57577_TGAC_v2_gene33809, Tp57577_TGAC_v2_gene1612, Tp57577_TGAC_v2_gene24380, Tp57577_TGAC_v2_gene15791, Tp57577_TGAC_v2_gene28490, Tp57577_TGAC_v2_gene6235, Tp57577_TGAC_v2_gene16691, Tp57577_TGAC_v2_gene30501, Tp57577_TGAC_v2_gene4775, Tp57577_TGAC_v2_gene29777, Tp57577_TGAC_v2_gene20064, Tp57577_TGAC_v2_gene37486, Tp57577_TGAC_v2_gene4086,
Tp57577_TGAC_v2_gene15102, Tp57577_TGAC_v2_gene15327, Tp57577_TGAC_v2_gene16353, Tp57577_TGAC_v2_gene26755, Tp57577_TGAC_v2_gene9120, Tp57577_TGAC_v2_gene3295, Tp57577_TGAC_v2_gene16464, Tp57577_TGAC_v2_gene35099, Tp57577_TGAC_v2_gene17202, Tp57577_TGAC_v2_gene34105, Tp57577_TGAC_v2_gene141, Tp57577_TGAC_v2_gene34860, Tp57577_TGAC_v2_gene37990, Tp57577_TGAC_v2_gene12361, Tp57577_TGAC_v2_gene39758, Tp57577_TGAC_v2_gene35017, Tp57577_TGAC_v2_gene10627, Tp57577_TGAC_v2_gene1076, Tp57577_TGAC_v2_gene36588, Tp57577_TGAC_v2_gene23521, Tp57577_TGAC_v2_gene10452, Tp57577_TGAC_v2_gene16641, Tp57577_TGAC_v2_gene25879, Tp57577_TGAC_v2_gene25070, Tp57577_TGAC_v2_gene31017,
Tp57577_TGAC_v2_gene6787, Tp57577_TGAC_v2_gene29885, Tp57577_TGAC_v2_gene37393, Tp57577_TGAC_v2_gene10898, Tp57577_TGAC_v2_gene28439, Tp57577_TGAC_v2_gene8731, Tp57577_TGAC_v2_gene40322, Tp57577_TGAC_v2_gene19748, Tp57577_TGAC_v2_gene17358, Tp57577_TGAC_v2_gene19729, Tp57577_TGAC_v2_gene25923, Tp57577_TGAC_v2_gene19717, Tp57577_TGAC_v2_gene5678, Tp57577_TGAC_v2_gene28237, Tp57577_TGAC_v2_gene12186, Tp57577_TGAC_v2_gene1909, Tp57577_TGAC_v2_gene6930, Tp57577_TGAC_v2_gene17996, Tp57577_TGAC_v2_gene22652, Tp57577_TGAC_v2_gene25756, Tp57577_TGAC_v2_gene39948, Tp57577_TGAC_v2_gene12461, Tp57577_TGAC_v2_gene1512, Tp57577_TGAC_v2_gene9001, Tp57577_TGAC_v2_gene26608,
Tp57577_TGAC_v2_gene29622, Tp57577_TGAC_v2_gene29506, Tp57577_TGAC_v2_gene4862, Tp57577_TGAC_v2_gene33018, Tp57577_TGAC_v2_gene13051, Tp57577_TGAC_v2_gene27798, Tp57577_TGAC_v2_gene17941, Tp57577_TGAC_v2_gene1732, Tp57577_TGAC_v2_gene36658, Tp57577_TGAC_v2_gene176, Tp57577_TGAC_v2_gene39999, Tp57577_TGAC_v2_gene18452, Tp57577_TGAC_v2_gene28701, Tp57577_TGAC_v2_gene10415, Tp57577_TGAC_v2_gene9908, Tp57577_TGAC_v2_gene35124, Tp57577_TGAC_v2_gene26445, Tp57577_TGAC_v2_gene25423, Tp57577_TGAC_v2_gene9947, Tp57577_TGAC_v2_gene18137, Tp57577_TGAC_v2_gene1575, Tp57577_TGAC_v2_gene17984, Tp57577_TGAC_v2_gene12895, Tp57577_TGAC_v2_gene33349, Tp57577_TGAC_v2_gene39970,
Tp57577_TGAC_v2_gene38578, Tp57577_TGAC_v2_gene17643, Tp57577_TGAC_v2_gene14224, Tp57577_TGAC_v2_gene2152, Tp57577_TGAC_v2_gene218, Tp57577_TGAC_v2_gene4278, Tp57577_TGAC_v2_gene28174, Tp57577_TGAC_v2_gene17448, Tp57577_TGAC_v2_gene14358, Tp57577_TGAC_v2_gene1366, Tp57577_TGAC_v2_gene12761, Tp57577_TGAC_v2_gene5166, Tp57577_TGAC_v2_gene2118, Tp57577_TGAC_v2_gene5916, Tp57577_TGAC_v2_gene21350, Tp57577_TGAC_v2_gene16753, Tp57577_TGAC_v2_gene24540, Tp57577_TGAC_v2_gene40211, Tp57577_TGAC_v2_gene27560, Tp57577_TGAC_v2_gene9328, Tp57577_TGAC_v2_gene33982, Tp57577_TGAC_v2_gene32093, Tp57577_TGAC_v2_gene26629, Tp57577_TGAC_v2_gene34535, Tp57577_TGAC_v2_gene18977,
Tp57577_TGAC_v2_gene10595, Tp57577_TGAC_v2_gene31096, Tp57577_TGAC_v2_gene18476, Tp57577_TGAC_v2_gene37181, Tp57577_TGAC_v2_gene22145, Tp57577_TGAC_v2_gene13408, Tp57577_TGAC_v2_gene25985, Tp57577_TGAC_v2_gene1322, Tp57577_TGAC_v2_gene31180, Tp57577_TGAC_v2_gene2550, Tp57577_TGAC_v2_gene30248, Tp57577_TGAC_v2_gene609, Tp57577_TGAC_v2_gene27498, Tp57577_TGAC_v2_gene11499, Tp57577_TGAC_v2_gene33579, Tp57577_TGAC_v2_gene29366, Tp57577_TGAC_v2_gene38589, Tp57577_TGAC_v2_gene34296, Tp57577_TGAC_v2_gene11577, Tp57577_TGAC_v2_gene11215, Tp57577_TGAC_v2_gene33130, Tp57577_TGAC_v2_gene30719, Tp57577_TGAC_v2_gene31430, Tp57577_TGAC_v2_gene34, Tp57577_TGAC_v2_gene2908,
Tp57577_TGAC_v2_gene8624, Tp57577_TGAC_v2_gene20047, Tp57577_TGAC_v2_gene32629, Tp57577_TGAC_v2_gene21198, Tp57577_TGAC_v2_gene9824, Tp57577_TGAC_v2_gene3280, Tp57577_TGAC_v2_gene38374, Tp57577_TGAC_v2_gene8850, Tp57577_TGAC_v2_gene26360, Tp57577_TGAC_v2_gene22107, Tp57577_TGAC_v2_gene6319, Tp57577_TGAC_v2_gene39884, Tp57577_TGAC_v2_gene30250, Tp57577_TGAC_v2_gene29611, Tp57577_TGAC_v2_gene20058, Tp57577_TGAC_v2_gene1483, Tp57577_TGAC_v2_gene18125, Tp57577_TGAC_v2_gene13287, Tp57577_TGAC_v2_gene15528, Tp57577_TGAC_v2_gene19809, Tp57577_TGAC_v2_gene2060, Tp57577_TGAC_v2_gene6932, Tp57577_TGAC_v2_gene17598, Tp57577_TGAC_v2_gene11069, Tp57577_TGAC_v2_gene30849,
Tp57577_TGAC_v2_gene10020, Tp57577_TGAC_v2_gene8992, Tp57577_TGAC_v2_gene35191, Tp57577_TGAC_v2_gene38299, Tp57577_TGAC_v2_gene36813, Tp57577_TGAC_v2_gene19956, Tp57577_TGAC_v2_gene18403, Tp57577_TGAC_v2_gene31027, Tp57577_TGAC_v2_gene36733, Tp57577_TGAC_v2_gene37967, Tp57577_TGAC_v2_gene10185, Tp57577_TGAC_v2_gene33043, Tp57577_TGAC_v2_gene26404, Tp57577_TGAC_v2_gene9868, Tp57577_TGAC_v2_gene39983, Tp57577_TGAC_v2_gene7049, Tp57577_TGAC_v2_gene34897, Tp57577_TGAC_v2_gene40625, Tp57577_TGAC_v2_gene2874, Tp57577_TGAC_v2_gene16526, Tp57577_TGAC_v2_gene37511, Tp57577_TGAC_v2_gene10653, Tp57577_TGAC_v2_gene31242, Tp57577_TGAC_v2_gene54, Tp57577_TGAC_v2_gene16357,
Tp57577_TGAC_v2_gene24065, Tp57577_TGAC_v2_gene31001, Tp57577_TGAC_v2_gene33686, Tp57577_TGAC_v2_gene28483, Tp57577_TGAC_v2_gene31817, Tp57577_TGAC_v2_gene12727, Tp57577_TGAC_v2_gene11380, Tp57577_TGAC_v2_gene8532, Tp57577_TGAC_v2_gene26998, Tp57577_TGAC_v2_gene25269, Tp57577_TGAC_v2_gene36468, Tp57577_TGAC_v2_gene16992, Tp57577_TGAC_v2_gene31846, Tp57577_TGAC_v2_gene30791, Tp57577_TGAC_v2_gene30663, Tp57577_TGAC_v2_gene40470, Tp57577_TGAC_v2_gene9716, Tp57577_TGAC_v2_gene31880, Tp57577_TGAC_v2_gene5000, Tp57577_TGAC_v2_gene14563, Tp57577_TGAC_v2_gene14379, Tp57577_TGAC_v2_gene12483, Tp57577_TGAC_v2_gene19220, Tp57577_TGAC_v2_gene38207, Tp57577_TGAC_v2_gene17739,
Tp57577_TGAC_v2_gene17150, Tp57577_TGAC_v2_gene28055, Tp57577_TGAC_v2_gene3922, Tp57577_TGAC_v2_gene7536, Tp57577_TGAC_v2_gene40187, Tp57577_TGAC_v2_gene3769, Tp57577_TGAC_v2_gene15876, Tp57577_TGAC_v2_gene19472, Tp57577_TGAC_v2_gene20515, Tp57577_TGAC_v2_gene1204, Tp57577_TGAC_v2_gene160, Tp57577_TGAC_v2_gene17366, Tp57577_TGAC_v2_gene32647, Tp57577_TGAC_v2_gene36979, Tp57577_TGAC_v2_gene2105, Tp57577_TGAC_v2_gene13852, Tp57577_TGAC_v2_gene39233, Tp57577_TGAC_v2_gene25157, Tp57577_TGAC_v2_gene17923, Tp57577_TGAC_v2_gene25606, Tp57577_TGAC_v2_gene23585, Tp57577_TGAC_v2_gene25040, Tp57577_TGAC_v2_gene17001, Tp57577_TGAC_v2_gene7129, Tp57577_TGAC_v2_gene19682,
Tp57577_TGAC_v2_gene32845, Tp57577_TGAC_v2_gene17558, Tp57577_TGAC_v2_gene18399, Tp57577_TGAC_v2_gene36566, Tp57577_TGAC_v2_gene25832, Tp57577_TGAC_v2_gene39636, Tp57577_TGAC_v2_gene29921, Tp57577_TGAC_v2_gene34340, Tp57577_TGAC_v2_gene30563, Tp57577_TGAC_v2_gene4295, Tp57577_TGAC_v2_gene11756, Tp57577_TGAC_v2_gene2860, Tp57577_TGAC_v2_gene40763, Tp57577_TGAC_v2_gene20552, Tp57577_TGAC_v2_gene14722, Tp57577_TGAC_v2_gene3766, Tp57577_TGAC_v2_gene26149, Tp57577_TGAC_v2_gene23331, Tp57577_TGAC_v2_gene18298, Tp57577_TGAC_v2_gene21030, Tp57577_TGAC_v2_gene7900, Tp57577_TGAC_v2_gene19761, Tp57577_TGAC_v2_gene29543, Tp57577_TGAC_v2_gene31176, Tp57577_TGAC_v2_gene33685,
Tp57577_TGAC_v2_gene28157, Tp57577_TGAC_v2_gene34888, Tp57577_TGAC_v2_gene32653, Tp57577_TGAC_v2_gene36751, Tp57577_TGAC_v2_gene5466, Tp57577_TGAC_v2_gene2405, Tp57577_TGAC_v2_gene19967, Tp57577_TGAC_v2_gene10914, Tp57577_TGAC_v2_gene3220, Tp57577_TGAC_v2_gene24951, Tp57577_TGAC_v2_gene32859, Tp57577_TGAC_v2_gene21175, Tp57577_TGAC_v2_gene4607, Tp57577_TGAC_v2_gene7521, Tp57577_TGAC_v2_gene36052, Tp57577_TGAC_v2_gene14865, Tp57577_TGAC_v2_gene22728, Tp57577_TGAC_v2_gene37403, Tp57577_TGAC_v2_gene29555, Tp57577_TGAC_v2_gene20395, Tp57577_TGAC_v2_gene37480, Tp57577_TGAC_v2_gene25800, Tp57577_TGAC_v2_gene7837, Tp57577_TGAC_v2_gene17666, Tp57577_TGAC_v2_gene29833,
Tp57577_TGAC_v2_gene10506, Tp57577_TGAC_v2_gene27409, Tp57577_TGAC_v2_gene29517, Tp57577_TGAC_v2_gene27119, Tp57577_TGAC_v2_gene5983, Tp57577_TGAC_v2_gene29733, Tp57577_TGAC_v2_gene30836, Tp57577_TGAC_v2_gene1679, Tp57577_TGAC_v2_gene37400, Tp57577_TGAC_v2_gene10779, Tp57577_TGAC_v2_gene24996, Tp57577_TGAC_v2_gene12368, Tp57577_TGAC_v2_gene1741, Tp57577_TGAC_v2_gene8401, Tp57577_TGAC_v2_gene17073, Tp57577_TGAC_v2_gene24568, Tp57577_TGAC_v2_gene14760, Tp57577_TGAC_v2_gene14646, Tp57577_TGAC_v2_gene6121, Tp57577_TGAC_v2_gene24670, Tp57577_TGAC_v2_gene17496, Tp57577_TGAC_v2_gene23533, Tp57577_TGAC_v2_gene34165, Tp57577_TGAC_v2_gene4839, Tp57577_TGAC_v2_gene21691,
Tp57577_TGAC_v2_gene1631, Tp57577_TGAC_v2_gene15535, Tp57577_TGAC_v2_gene16549, Tp57577_TGAC_v2_gene10637, Tp57577_TGAC_v2_gene12059, Tp57577_TGAC_v2_gene4128, Tp57577_TGAC_v2_gene39349, Tp57577_TGAC_v2_gene19456, Tp57577_TGAC_v2_gene5981, Tp57577_TGAC_v2_gene35350, Tp57577_TGAC_v2_gene26985, Tp57577_TGAC_v2_gene11466, Tp57577_TGAC_v2_gene39258, Tp57577_TGAC_v2_gene7098, Tp57577_TGAC_v2_gene36491, Tp57577_TGAC_v2_gene12248, Tp57577_TGAC_v2_gene16814, Tp57577_TGAC_v2_gene40372, Tp57577_TGAC_v2_gene31455, Tp57577_TGAC_v2_gene34234, Tp57577_TGAC_v2_gene6056, Tp57577_TGAC_v2_gene35807, Tp57577_TGAC_v2_gene18525, Tp57577_TGAC_v2_gene9053, Tp57577_TGAC_v2_gene8965,
Tp57577_TGAC_v2_gene40120, Tp57577_TGAC_v2_gene31474, Tp57577_TGAC_v2_gene14042, Tp57577_TGAC_v2_gene7883, Tp57577_TGAC_v2_gene19962, Tp57577_TGAC_v2_gene37302, Tp57577_TGAC_v2_gene28342, Tp57577_TGAC_v2_gene23141, Tp57577_TGAC_v2_gene39487, Tp57577_TGAC_v2_gene25314, Tp57577_TGAC_v2_gene24223, Tp57577_TGAC_v2_gene24434, Tp57577_TGAC_v2_gene31787, Tp57577_TGAC_v2_gene4941, Tp57577_TGAC_v2_gene29500, Tp57577_TGAC_v2_gene32727, Tp57577_TGAC_v2_gene7153, Tp57577_TGAC_v2_gene2827, Tp57577_TGAC_v2_gene35416, Tp57577_TGAC_v2_gene17842, Tp57577_TGAC_v2_gene39547, Tp57577_TGAC_v2_gene26899, Tp57577_TGAC_v2_gene14660, Tp57577_TGAC_v2_gene27642, Tp57577_TGAC_v2_gene6422,
Tp57577_TGAC_v2_gene14412, Tp57577_TGAC_v2_gene34824, Tp57577_TGAC_v2_gene21157, Tp57577_TGAC_v2_gene5650, Tp57577_TGAC_v2_gene23015, Tp57577_TGAC_v2_gene26856, Tp57577_TGAC_v2_gene155, Tp57577_TGAC_v2_gene15117, Tp57577_TGAC_v2_gene31487, Tp57577_TGAC_v2_gene9224, Tp57577_TGAC_v2_gene38565, Tp57577_TGAC_v2_gene36531, Tp57577_TGAC_v2_gene34747, Tp57577_TGAC_v2_gene18910, Tp57577_TGAC_v2_gene9427, Tp57577_TGAC_v2_gene19918, Tp57577_TGAC_v2_gene30629, Tp57577_TGAC_v2_gene40398, Tp57577_TGAC_v2_gene21717, Tp57577_TGAC_v2_gene22512, Tp57577_TGAC_v2_gene11389, Tp57577_TGAC_v2_gene11038, Tp57577_TGAC_v2_gene15627, Tp57577_TGAC_v2_gene28495, Tp57577_TGAC_v2_gene17853,
Tp57577_TGAC_v2_gene9216, Tp57577_TGAC_v2_gene3820, Tp57577_TGAC_v2_gene5525, Tp57577_TGAC_v2_gene39382, Tp57577_TGAC_v2_gene28900, Tp57577_TGAC_v2_gene35440, Tp57577_TGAC_v2_gene33977, Tp57577_TGAC_v2_gene11355, Tp57577_TGAC_v2_gene26080, Tp57577_TGAC_v2_gene16614, Tp57577_TGAC_v2_gene16680, Tp57577_TGAC_v2_gene40286, Tp57577_TGAC_v2_gene37260, Tp57577_TGAC_v2_gene40430, Tp57577_TGAC_v2_gene31995, Tp57577_TGAC_v2_gene38771, Tp57577_TGAC_v2_gene8671, Tp57577_TGAC_v2_gene40024, Tp57577_TGAC_v2_gene25489, Tp57577_TGAC_v2_gene27711, Tp57577_TGAC_v2_gene30388, Tp57577_TGAC_v2_gene18448, Tp57577_TGAC_v2_gene28178, Tp57577_TGAC_v2_gene30471, Tp57577_TGAC_v2_gene14217,
Tp57577_TGAC_v2_gene40387, Tp57577_TGAC_v2_gene6746, Tp57577_TGAC_v2_gene29593, Tp57577_TGAC_v2_gene18889, Tp57577_TGAC_v2_gene13502, Tp57577_TGAC_v2_gene14634, Tp57577_TGAC_v2_gene31606, Tp57577_TGAC_v2_gene29299, Tp57577_TGAC_v2_gene9096, Tp57577_TGAC_v2_gene2023, Tp57577_TGAC_v2_gene39366, Tp57577_TGAC_v2_gene29525, Tp57577_TGAC_v2_gene17445, Tp57577_TGAC_v2_gene34749, Tp57577_TGAC_v2_gene5141, Tp57577_TGAC_v2_gene10111, Tp57577_TGAC_v2_gene20173, Tp57577_TGAC_v2_gene27762, Tp57577_TGAC_v2_gene7790, Tp57577_TGAC_v2_gene36912, Tp57577_TGAC_v2_gene39139, Tp57577_TGAC_v2_gene8947, Tp57577_TGAC_v2_gene11237, Tp57577_TGAC_v2_gene23279, Tp57577_TGAC_v2_gene25486,
Tp57577_TGAC_v2_gene20142, Tp57577_TGAC_v2_gene15700, Tp57577_TGAC_v2_gene13124, Tp57577_TGAC_v2_gene21008, Tp57577_TGAC_v2_gene1388, Tp57577_TGAC_v2_gene8050, Tp57577_TGAC_v2_gene28130, Tp57577_TGAC_v2_gene15739, Tp57577_TGAC_v2_gene20135, Tp57577_TGAC_v2_gene4327, Tp57577_TGAC_v2_gene18444, Tp57577_TGAC_v2_gene26626, Tp57577_TGAC_v2_gene4681, Tp57577_TGAC_v2_gene36204, Tp57577_TGAC_v2_gene22636, Tp57577_TGAC_v2_gene34097, Tp57577_TGAC_v2_gene19348, Tp57577_TGAC_v2_gene40529, Tp57577_TGAC_v2_gene22647, Tp57577_TGAC_v2_gene40199, Tp57577_TGAC_v2_gene37497, Tp57577_TGAC_v2_gene8787, Tp57577_TGAC_v2_gene17297, Tp57577_TGAC_v2_gene1871, Tp57577_TGAC_v2_gene37523,
Tp57577_TGAC_v2_gene19062, Tp57577_TGAC_v2_gene33413, Tp57577_TGAC_v2_gene40804, Tp57577_TGAC_v2_gene19722, Tp57577_TGAC_v2_gene17400, Tp57577_TGAC_v2_gene29930, Tp57577_TGAC_v2_gene15316, Tp57577_TGAC_v2_gene5273, Tp57577_TGAC_v2_gene22866, Tp57577_TGAC_v2_gene17244, Tp57577_TGAC_v2_gene17896, Tp57577_TGAC_v2_gene134, Tp57577_TGAC_v2_gene5807, Tp57577_TGAC_v2_gene39354, Tp57577_TGAC_v2_gene3382, Tp57577_TGAC_v2_gene38191, Tp57577_TGAC_v2_gene26162, Tp57577_TGAC_v2_gene38246, Tp57577_TGAC_v2_gene13926, Tp57577_TGAC_v2_gene24175, Tp57577_TGAC_v2_gene4759, Tp57577_TGAC_v2_gene31069, Tp57577_TGAC_v2_gene5719, Tp57577_TGAC_v2_gene6176, Tp57577_TGAC_v2_gene28623,
Tp57577_TGAC_v2_gene34613, Tp57577_TGAC_v2_gene26230, Tp57577_TGAC_v2_gene15994, Tp57577_TGAC_v2_gene17997, Tp57577_TGAC_v2_gene2271, Tp57577_TGAC_v2_gene11103, Tp57577_TGAC_v2_gene29854, Tp57577_TGAC_v2_gene32506, Tp57577_TGAC_v2_gene29762, Tp57577_TGAC_v2_gene35714, Tp57577_TGAC_v2_gene9621, Tp57577_TGAC_v2_gene8559, Tp57577_TGAC_v2_gene1662, Tp57577_TGAC_v2_gene28068, Tp57577_TGAC_v2_gene15067, Tp57577_TGAC_v2_gene283, Tp57577_TGAC_v2_gene4047, Tp57577_TGAC_v2_gene36696, Tp57577_TGAC_v2_gene1135, Tp57577_TGAC_v2_gene26159, Tp57577_TGAC_v2_gene36692, Tp57577_TGAC_v2_gene36309, Tp57577_TGAC_v2_gene3448, Tp57577_TGAC_v2_gene17599, Tp57577_TGAC_v2_gene22964,
Tp57577_TGAC_v2_gene36556, Tp57577_TGAC_v2_gene10388, Tp57577_TGAC_v2_gene20504, Tp57577_TGAC_v2_gene6542, Tp57577_TGAC_v2_gene20108, Tp57577_TGAC_v2_gene17850, Tp57577_TGAC_v2_gene11420, Tp57577_TGAC_v2_gene19999, Tp57577_TGAC_v2_gene26936, Tp57577_TGAC_v2_gene9043, Tp57577_TGAC_v2_gene36621, Tp57577_TGAC_v2_gene29036, Tp57577_TGAC_v2_gene14567, Tp57577_TGAC_v2_gene17334, Tp57577_TGAC_v2_gene30881, Tp57577_TGAC_v2_gene23263, Tp57577_TGAC_v2_gene39150, Tp57577_TGAC_v2_gene27746, Tp57577_TGAC_v2_gene9543, Tp57577_TGAC_v2_gene38732, Tp57577_TGAC_v2_gene37956, Tp57577_TGAC_v2_gene30842, Tp57577_TGAC_v2_gene32185, Tp57577_TGAC_v2_gene23726, Tp57577_TGAC_v2_gene12730,
Tp57577_TGAC_v2_gene28808, Tp57577_TGAC_v2_gene25039, Tp57577_TGAC_v2_gene32621, Tp57577_TGAC_v2_gene25457, Tp57577_TGAC_v2_gene23927, Tp57577_TGAC_v2_gene35346, Tp57577_TGAC_v2_gene24523, Tp57577_TGAC_v2_gene84, Tp57577_TGAC_v2_gene39712, Tp57577_TGAC_v2_gene34282, Tp57577_TGAC_v2_gene2392, Tp57577_TGAC_v2_gene1103, Tp57577_TGAC_v2_gene12006, Tp57577_TGAC_v2_gene26778, Tp57577_TGAC_v2_gene23105, Tp57577_TGAC_v2_gene16870, Tp57577_TGAC_v2_gene36208, Tp57577_TGAC_v2_gene7668, Tp57577_TGAC_v2_gene37760, Tp57577_TGAC_v2_gene16527, Tp57577_TGAC_v2_gene2061, Tp57577_TGAC_v2_gene8077, Tp57577_TGAC_v2_gene6778, Tp57577_TGAC_v2_gene24564, Tp57577_TGAC_v2_gene16162,
Tp57577_TGAC_v2_gene917, Tp57577_TGAC_v2_gene8653, Tp57577_TGAC_v2_gene30298, Tp57577_TGAC_v2_gene20730, Tp57577_TGAC_v2_gene34414, Tp57577_TGAC_v2_gene35929, Tp57577_TGAC_v2_gene21416, Tp57577_TGAC_v2_gene14397, Tp57577_TGAC_v2_gene12188, Tp57577_TGAC_v2_gene40610, Tp57577_TGAC_v2_gene34315, Tp57577_TGAC_v2_gene37242, Tp57577_TGAC_v2_gene20043, Tp57577_TGAC_v2_gene21469, Tp57577_TGAC_v2_gene17789, Tp57577_TGAC_v2_gene8314, Tp57577_TGAC_v2_gene32130, Tp57577_TGAC_v2_gene10511, Tp57577_TGAC_v2_gene2732, Tp57577_TGAC_v2_gene38939, Tp57577_TGAC_v2_gene37531, Tp57577_TGAC_v2_gene713, Tp57577_TGAC_v2_gene36034, Tp57577_TGAC_v2_gene36469, Tp57577_TGAC_v2_gene22191,
Tp57577_TGAC_v2_gene30356, Tp57577_TGAC_v2_gene24896, Tp57577_TGAC_v2_gene37206, Tp57577_TGAC_v2_gene16902, Tp57577_TGAC_v2_gene18880, Tp57577_TGAC_v2_gene36519, Tp57577_TGAC_v2_gene35861, Tp57577_TGAC_v2_gene40091, Tp57577_TGAC_v2_gene28336, Tp57577_TGAC_v2_gene11896, Tp57577_TGAC_v2_gene716, Tp57577_TGAC_v2_gene15341, Tp57577_TGAC_v2_gene216, Tp57577_TGAC_v2_gene5809, Tp57577_TGAC_v2_gene11182, Tp57577_TGAC_v2_gene15463, Tp57577_TGAC_v2_gene40046, Tp57577_TGAC_v2_gene25953, Tp57577_TGAC_v2_gene16756, Tp57577_TGAC_v2_gene39797, Tp57577_TGAC_v2_gene845, Tp57577_TGAC_v2_gene27658, Tp57577_TGAC_v2_gene20129, Tp57577_TGAC_v2_gene7029, Tp57577_TGAC_v2_gene6029,
Tp57577_TGAC_v2_gene16188, Tp57577_TGAC_v2_gene31021, Tp57577_TGAC_v2_gene554, Tp57577_TGAC_v2_gene37926, Tp57577_TGAC_v2_gene33509, Tp57577_TGAC_v2_gene29823, Tp57577_TGAC_v2_gene27439, Tp57577_TGAC_v2_gene4041, Tp57577_TGAC_v2_gene14588, Tp57577_TGAC_v2_gene33082, Tp57577_TGAC_v2_gene11654, Tp57577_TGAC_v2_gene34334, Tp57577_TGAC_v2_gene8324, Tp57577_TGAC_v2_gene26761, Tp57577_TGAC_v2_gene7664, Tp57577_TGAC_v2_gene16363, Tp57577_TGAC_v2_gene39844, Tp57577_TGAC_v2_gene31405, Tp57577_TGAC_v2_gene3417, Tp57577_TGAC_v2_gene7690, Tp57577_TGAC_v2_gene40149, Tp57577_TGAC_v2_gene27497, Tp57577_TGAC_v2_gene29198, Tp57577_TGAC_v2_gene6196, Tp57577_TGAC_v2_gene33740,
Tp57577_TGAC_v2_gene24457, Tp57577_TGAC_v2_gene38204, Tp57577_TGAC_v2_gene19115, Tp57577_TGAC_v2_gene27885, Tp57577_TGAC_v2_gene12782, Tp57577_TGAC_v2_gene8639, Tp57577_TGAC_v2_gene13433, Tp57577_TGAC_v2_gene5368, Tp57577_TGAC_v2_gene30264, Tp57577_TGAC_v2_gene37643, Tp57577_TGAC_v2_gene27138, Tp57577_TGAC_v2_gene636, Tp57577_TGAC_v2_gene34720, Tp57577_TGAC_v2_gene11829, Tp57577_TGAC_v2_gene34110, Tp57577_TGAC_v2_gene10968, Tp57577_TGAC_v2_gene6534, Tp57577_TGAC_v2_gene22961, Tp57577_TGAC_v2_gene25688, Tp57577_TGAC_v2_gene14817, Tp57577_TGAC_v2_gene12046, Tp57577_TGAC_v2_gene35576, Tp57577_TGAC_v2_gene37717, Tp57577_TGAC_v2_gene15099, Tp57577_TGAC_v2_gene301,
Tp57577_TGAC_v2_gene37562, Tp57577_TGAC_v2_gene20550, Tp57577_TGAC_v2_gene29538, Tp57577_TGAC_v2_gene6374, Tp57577_TGAC_v2_gene8451, Tp57577_TGAC_v2_gene27691, Tp57577_TGAC_v2_gene12577, Tp57577_TGAC_v2_gene12161, Tp57577_TGAC_v2_gene30202, Tp57577_TGAC_v2_gene40292, Tp57577_TGAC_v2_gene15146, Tp57577_TGAC_v2_gene27265, Tp57577_TGAC_v2_gene24657, Tp57577_TGAC_v2_gene12013, Tp57577_TGAC_v2_gene34806, Tp57577_TGAC_v2_gene11936, Tp57577_TGAC_v2_gene15069, Tp57577_TGAC_v2_gene20777, Tp57577_TGAC_v2_gene22871, Tp57577_TGAC_v2_gene3461, Tp57577_TGAC_v2_gene39340, Tp57577_TGAC_v2_gene36410, Tp57577_TGAC_v2_gene26688, Tp57577_TGAC_v2_gene17149, Tp57577_TGAC_v2_gene1834,
Tp57577_TGAC_v2_gene9084, Tp57577_TGAC_v2_gene13431, Tp57577_TGAC_v2_gene18644, Tp57577_TGAC_v2_gene12920, Tp57577_TGAC_v2_gene37824, Tp57577_TGAC_v2_gene37281, Tp57577_TGAC_v2_gene2496, Tp57577_TGAC_v2_gene14575, Tp57577_TGAC_v2_gene1392, Tp57577_TGAC_v2_gene35170, Tp57577_TGAC_v2_gene13935, Tp57577_TGAC_v2_gene15825, Tp57577_TGAC_v2_gene33562, Tp57577_TGAC_v2_gene24867, Tp57577_TGAC_v2_gene22803, Tp57577_TGAC_v2_gene9340, Tp57577_TGAC_v2_gene26892, Tp57577_TGAC_v2_gene17706, Tp57577_TGAC_v2_gene34325, Tp57577_TGAC_v2_gene11354, Tp57577_TGAC_v2_gene588, Tp57577_TGAC_v2_gene35956, Tp57577_TGAC_v2_gene24718, Tp57577_TGAC_v2_gene6796, Tp57577_TGAC_v2_gene7670,
Tp57577_TGAC_v2_gene22139, Tp57577_TGAC_v2_gene13913, Tp57577_TGAC_v2_gene18616, Tp57577_TGAC_v2_gene12187, Tp57577_TGAC_v2_gene8795, Tp57577_TGAC_v2_gene38116, Tp57577_TGAC_v2_gene32225, Tp57577_TGAC_v2_gene29301, Tp57577_TGAC_v2_gene5208, Tp57577_TGAC_v2_gene26262, Tp57577_TGAC_v2_gene36708, Tp57577_TGAC_v2_gene11753, Tp57577_TGAC_v2_gene8102, Tp57577_TGAC_v2_gene1166, Tp57577_TGAC_v2_gene27249, Tp57577_TGAC_v2_gene30554, Tp57577_TGAC_v2_gene36164, Tp57577_TGAC_v2_gene40803, Tp57577_TGAC_v2_gene786, Tp57577_TGAC_v2_gene17295, Tp57577_TGAC_v2_gene6328, Tp57577_TGAC_v2_gene6372, Tp57577_TGAC_v2_gene25260, Tp57577_TGAC_v2_gene19340, Tp57577_TGAC_v2_gene21738

Regulon: Tp57577_TGAC_v2_gene3129 targets
